A KEGG organism pathway
Organism: Pseudomonas azotoformans (Prokaryotes > Bacteria > other Gammaproteobacteria > Pseudomonas)
Projected from a reference pathway through KEGG orthologs, so not all of it need apply to this organism.

[Reactions]
* Phosphonoacetaldehyde => Acetaldehyde. Phosphonoacetaldehyde + H2O <=> Acetaldehyde + Orthophosphate (R00747, EC 3.11.1.1). Catalysed by phosphonoacetaldehyde hydrolase: AYR47_26405.
* Methylphosphonate => alpha-D-Ribose 1-methylphosphonate 5-triphosphate. ATP + Methylphosphonate <=> alpha-D-Ribose 1-methylphosphonate 5-triphosphate + Adenine (R10185, EC 2.7.8.37). Catalysed by alpha-D-ribose 1-methylphosphonate 5-triphosphate synthase subunit PhnL: AYR47_16085; alpha-D-ribose 1-methylphosphonate 5-triphosphate synthase subunit PhnI: AYR47_16070; alpha-D-ribose 1-methylphosphonate 5-triphosphate synthase subunit PhnH: AYR47_16065; alpha-D-ribose 1-methylphosphonate 5-triphosphate synthase subunit PhnG: AYR47_16060.
* alpha-D-Ribose 1-methylphosphonate 5-triphosphate => alpha-D-Ribose 1-methylphosphonate 5-phosphate. alpha-D-Ribose 1-methylphosphonate 5-triphosphate + H2O <=> alpha-D-Ribose 1-methylphosphonate 5-phosphate + Diphosphate (R10186, EC 3.6.1.63). Catalysed by alpha-D-ribose 1-methylphosphonate 5-triphosphate diphosphatase: AYR47_16090.
* alpha-D-Ribose 1-methylphosphonate 5-phosphate => Methane + alpha-D-Ribose 1,2-cyclic phosphate 5-phosphate. alpha-D-Ribose 1-methylphosphonate 5-phosphate + S-Adenosyl-L-methionine + Reduced acceptor <=> alpha-D-Ribose 1,2-cyclic phosphate 5-phosphate + Methane + L-Methionine + 5'-Deoxyadenosine + Acceptor (R10204, EC 4.7.1.1). Catalysed by alpha-D-ribose 1-methylphosphonate 5-phosphate C-P lyase: AYR47_16075.
* alpha-D-Ribose 1,2-cyclic phosphate 5-phosphate => D-Ribose 1,5-bisphosphate. alpha-D-Ribose 1,2-cyclic phosphate 5-phosphate + H2O <=> D-Ribose 1,5-bisphosphate (R10205, EC 3.1.4.55). Catalysed by phosphoribosyl 1,2-cyclic phosphate phosphodiesterase: AYR47_16100.
* 2-Aminoethylphosphonate => Phosphonoacetaldehyde. 2-Aminoethylphosphonate + Pyruvate <=> Phosphonoacetaldehyde + L-Alanine (R04152, EC 2.6.1.37). Catalysed by 2-aminoethylphosphonate-pyruvate transaminase: AYR47_26400.
* N-Monomethyl-2-aminoethylphosphonate => Phosphonoacetaldehyde. N-Monomethyl-2-aminoethylphosphonate + Oxygen + H2O <=> Phosphonoacetaldehyde + Methylamine + Hydrogen peroxide (R13384, EC 1.5.3.27). Catalysed by 2-(methylaminoethyl)phosphonate oxidase: AYR47_05220.
* (2-Amino-1-hydroxyethyl)phosphonate => Glycine. (2-Amino-1-hydroxyethyl)phosphonate + Oxygen <=> Glycine + Orthophosphate (R10722, EC 1.13.11.78). Catalysed by 2-amino-1-hydroxyethylphosphonate dioxygenase (glycine-forming): AYR47_05215.
* 2-Aminoethylphosphonate => Phosphonoacetaldehyde. 2-Aminoethylphosphonate + Oxygen + H2O <=> Phosphonoacetaldehyde + Ammonia + Hydrogen peroxide (R13389, EC 1.5.3.27). Catalysed by 2-(methylaminoethyl)phosphonate oxidase: AYR47_05220.

Name of this pathway: Phosphonate and phosphinate metabolism - Pseudomonas azotoformans
KEGG pathway pazo00440
Class: Metabolism > Metabolism of other amino acids
